Inositol phosphate metabolism - Alloacidobacterium dinghuense
KEGG pathway adin00562
Organism: Alloacidobacterium dinghuense (Prokaryotes > Bacteria > Acidobacteriota > Alloacidobacterium)
Genes are placed on KEGG's reference pathway by orthology. The organism may not use every step.
Class: Metabolism > Carbohydrate metabolism

Reactions
  1D-myo-Inositol 3-phosphate => myo-Inositol. 1D-myo-Inositol 3-phosphate + H2O <=> myo-Inositol + Orthophosphate (R01187, EC 3.1.3.25). Catalysed by myo-inositol-1(or 4)-monophosphatase: H7849_06810.
  1-Phosphatidyl-D-myo-inositol => Inositol 1-phosphate. 1-Phosphatidyl-D-myo-inositol + H2O <=> Inositol 1-phosphate + 1,2-Diacyl-sn-glycerol (R03332, EC 3.1.4.3). Catalysed by phospholipase C: H7849_11395, H7849_22745, H7849_23420, H7849_25780, H7849_26215, H7849_04325, H7849_04730, H7849_08525, H7849_08530.
  Inositol 1-phosphate => myo-Inositol. Inositol 1-phosphate + H2O <=> myo-Inositol + Orthophosphate (R01185, EC 3.1.3.25). Catalysed by myo-inositol-1(or 4)-monophosphatase: H7849_06810.
  3-Oxopropanoate => Acetyl-CoA. 3-Oxopropanoate + CoA + NAD+ <=> Acetyl-CoA + CO2 + NADH + H+ (R00705, EC 1.2.1.18, 1.2.1.27). Catalysed by malonate-semialdehyde dehydrogenase (acetylating) / methylmalonate-semialdehyde dehydrogenase: H7849_15150, H7849_02415.
  3-Oxopropanoate => Acetyl-CoA. 3-Oxopropanoate + CoA + NADP+ <=> Acetyl-CoA + CO2 + NADPH + H+ (R00706, EC 1.2.1.18). Catalysed by malonate-semialdehyde dehydrogenase (acetylating) / methylmalonate-semialdehyde dehydrogenase: H7849_15150, H7849_02415.
  Glycerone phosphate => D-Glyceraldehyde 3-phosphate. D-Glyceraldehyde 3-phosphate <=> Glycerone phosphate (R01015, EC 5.3.1.1). Catalysed by triosephosphate isomerase (TIM): H7849_07155.
  myo-Inositol => D-Glucuronate. myo-Inositol + Oxygen <=> D-Glucuronate + H2O (R01184, EC 1.13.99.1). Catalysed by inositol oxygenase: H7849_26025.
  1D-myo-Inositol 3-phosphate => CDP-1L-myo-inositol. CTP + 1D-myo-Inositol 3-phosphate <=> Diphosphate + CDP-1L-myo-inositol (R09669, EC 2.7.7.74). Catalysed by 1L-myo-inositol 1-phosphate cytidylyltransferase / CDP-L-myo-inositol myo-inositolphosphotransferase: H7849_05720.
  CDP-1L-myo-inositol + 1D-myo-Inositol 3-phosphate => Bis(1L-myo-inositol)-3,1'-phosphate 1-phosphate. CDP-1L-myo-inositol + 1D-myo-Inositol 3-phosphate <=> CMP + Bis(1L-myo-inositol)-3,1'-phosphate 1-phosphate (R09670, EC 2.7.8.34). Catalysed by 1L-myo-inositol 1-phosphate cytidylyltransferase / CDP-L-myo-inositol myo-inositolphosphotransferase: H7849_05720.
  myo-Inositol 4-phosphate => myo-Inositol. myo-Inositol 4-phosphate + H2O <=> myo-Inositol + Orthophosphate (R01186, EC 3.1.3.25). Catalysed by myo-inositol-1(or 4)-monophosphatase: H7849_06810.
  D-Glucose 6-phosphate <=> 1D-myo-Inositol 3-phosphate (R07324, EC 5.5.1.4). Catalysed by myo-inositol-1-phosphate synthase: H7849_08495.
